Ergosterol biosynthesis in Fusarium proliferatum ET1

Class: Steroid metabolism. Proteins placed by automatic annotation (unreviewed entries).

Other members. Genes: FPRO_04381 (A0A1L7VGI7)
